Disease: Megalencephalic Leukoencephalopathy with Subcortical Cysts 4
Species: Mus musculus
Database: Rat Genome Database disease ontology annotations
Description: An autosomal recessive neurologic disorder characterized by macrocephaly in infancy associated with developmental delay, delayed walking, variable cognitive decline, behavioral abnormalities, and early-onset seizures. Caused by homozygous mutation in the AQP4 gene on chromosome 18q11.
Identifier: DOID:9005247
Synonyms: Megalencephalic leukoencephalopathy with subcortical cysts 4, remitting; MLC4
Parent terms: is a megalencephalic leukoencephalopathy with subcortical cysts
Evidence codes: ISO sequence orthology

Genes annotated directly (1):
- Aqp4 (aquaporin 4): ISO from OMIM; ISO from ClinVar PMID:25741868
